Starch and sucrose metabolism in Gibberella zeae (strain PH-1 / ATCC MYA-4620 / FGSC 9075 / NRRL 31084)
Subsystem of Path2Models BMID000000141470, a genome-scale metabolic model of Gibberella zeae (strain PH-1 / ATCC MYA-4620 / FGSC 9075 / NRRL 31084). It holds 30 reactions and 45 genes.
The model assigns no subsystems; reactions are grouped by the KEGG pathway of their KEGG reaction, so a group may be only a fragment of its pathway. Arrows are two-way because the pipeline did not curate directions.

1. alpha-D-Glucose 6-phosphate ketol-isomerase (MNXR35757_i), EC 5.3.1.9
   beta-D-fructofuranose 6-phosphate(2-) <-> alpha-D-glucose 6-phosphate(2-)  (intracellular)
   Genes: FG05843_1

2. alpha-D-Glucose 1-phosphate 1,6-phosphomutase (MNXR34277_i), EC 5.4.2.10, 5.4.2.2, 5.4.2.5, 5.4.2.6, 5.4.2.8
   alpha-D-glucose 6-phosphate(2-) <-> alpha-D-glucose 1-phosphate(2-)  (intracellular)
   Genes: FG00387_1

3. UTP:alpha-D-glucose-1-phosphate uridylyltransferase (MNXR37123_i), EC 2.7.7.9
   H(+) + diphosphate(3-) + UDP-D-glucose(2-) <-> H(+) + UTP (3-) + alpha-D-glucose 1-phosphate(2-)  (intracellular)
   Genes: FG00524_1

4. 1,4-alpha-D-Glucan:orthophosphate alpha-D-glucosyltransferase (MNXR59323_i), EC 2.4.1.1
   linear maltodextrin + alpha-D-glucose 1-phosphate(2-) <-> starch + phosphate  (intracellular)
   Genes: FG09613_1

5. Dextrin 6-alpha-D-glucanohydrolase (MNXR59321_i), EC 3.2.1.33
   linear maltodextrin + alpha-D-glucose <-> starch + H2O  (intracellular)
   Genes: FG09704_1

6. 1,4-alpha-D-Glucan:1,4-alpha-D-glucan 6-alpha-D-(1,4-alpha-D-glucano)-transferase (MNXR59322_i), EC 2.4.1.18
   linear maltodextrin <-> starch  (intracellular)
   Genes: FG04313_1

7. 1,4-alpha-D-Glucan glucanohydrolase (MNXR14946_i), EC 3.2.1.1
   starch <-> starch + H2O  (intracellular)
   Genes: FG03842_1

8. 1,4-alpha-D-Glucan glucohydrolase (MNXR14893_i), EC 3.2.1.10, 3.2.1.3
   starch + H2O <-> starch + alpha-D-glucose  (intracellular)
   Genes: FG06278_1 or FG11326_1

9. ATP:alpha-D-glucose 6-phosphotransferase (MNXR14890_i), EC 2.7.1.1, 2.7.1.2
   H(+) + alpha-D-glucose 6-phosphate(2-) + ADP <-> ATP + alpha-D-glucose  (intracellular)
   Genes: FG00500_1 or FG08399_1

10. sucrose alpha-glucohydrolase (MNXR11052_i), EC 3.2.1.20, 3.2.1.21, 3.2.1.22, 3.2.1.26, 3.2.1.48
   sucrose + H2O <-> beta-D-fructofuranose + alpha-D-glucose  (intracellular)
   Genes: FG03462_1 or FG09082_1 or FG10662_1 or FG02339_1 or FG03288_1 or FG08415_1

11. D-Glucoside glucohydrolase (MNXR59493_i), EC 3.2.1.21
   H2O + D-glucoside <-> a primary alcohol + alpha-D-glucose  (intracellular)
   Genes: FG00166_1 or FG02632_1 or FG03387_1 or FG04913_1 or FG04953_1 or FG06605_1 or FG07274_1 or FG07351_1 or FG08609_1

12. beta-D-glucuronoside glucuronosohydrolase (MNXR59258_i), EC 3.2.1.31
   acceptor beta-D-glucuronoside + H2O <-> D-glucopyranuronate + a primary alcohol  (intracellular)
   Genes: FG07593_1

13. maltose glucohydrolase (MNXR14508_i), EC 3.2.1.20
   maltose + H2O <-> 2 alpha-D-glucose  (intracellular)
   Genes: FG03462_1 or FG09082_1 or FG10662_1 or FG09704_1

14. 1,4-alpha-D-Glucan glucohydrolase (MNXR15241_i), EC 3.2.1.58
   H2O + 1,3-beta-D-Glucan <-> 1,3-beta-D-Glucan + alpha-D-glucose  (intracellular)
   Genes: FG03529_1 or FG08623_1 or FG09445_1

15. UDP-glucose:glycogen 4-alpha-D-glucosyltransferase (MNXR59446_i), EC 2.4.1.34
   UDP + 1,3-beta-D-Glucan <-> 1,3-beta-D-Glucan + UDP-D-glucose(2-)  (intracellular)
   Genes: FG07946_1

16. UDP-glucose:NAD+ 6-oxidoreductase (MNXR24865_i), EC 1.1.1.22
   H2O + UDP-D-glucose(2-) + 2 NAD(+) <-> 3 H(+) + 2 NADH(2-) + UDP-alpha-D-glucuronate(3-)  (intracellular)
   Genes: FG04232_1

17. UDPglucose:D-glucose-6-phosphate 1-alpha-D-glucosyltransferase (MNXR59394_i), EC 2.4.1.15
   H(+) + UDP + alpha,alpha-trehalose 6-phosphate(2-) <-> alpha-D-glucose 6-phosphate(2-) + UDP-D-glucose(2-)  (intracellular)
   Genes: FG05697_1 or FG06051_1 or FG07926_1

18. Sucrose 6-phosphate fructohydrolase (MNXR57585_i), EC 3.2.1.26, 3.2.1.-
   H2O + Sucrose 6-phosphate <-> beta-D-fructofuranose + alpha-D-glucose 6-phosphate(2-)  (intracellular)
   Genes: FG02339_1 or FG03288_1 or FG08415_1

19. alpha-D-Glucose 6-phosphate phosphohydrolase (MNXR14892_i), EC 3.1.3.9
   H2O + alpha-D-glucose 6-phosphate(2-) <-> phosphate + alpha-D-glucose  (intracellular)
   Genes: FG00500_1 or FG08399_1

20. ATP:D-fructose 6-phosphotransferase (MNXR35952_i), EC 2.7.1.1, 2.7.1.4
   H(+) + ADP + beta-D-fructofuranose 6-phosphate(2-) <-> beta-D-fructofuranose + ATP  (intracellular)
   Genes: FG00500_1 or FG08399_1

21. UDP-glucose:glycogen 4-alpha-D-glucosyltransferase (MNXR59130_i), EC 2.4.1.11
   UDP + linear maltodextrin <-> UDP-D-glucose(2-) + linear maltodextrin  (intracellular)
   Genes: FG06822_1

22. 1,4-alpha-D-Glucan:1,4-alpha-D-glucan 4-alpha-D-glycosyltransferase (MNXR59801_i), EC 2.4.1.25
   maltose <-> D-glucopyranose + linear maltodextrin  (intracellular)
   Genes: FG09704_1 or FG03462_1 or FG09082_1 or FG10662_1

23. alpha,alpha-trehalose glucohydrolase (MNXR5123_i), EC 3.2.1.28
   alpha,alpha-trehalose + H2O <-> 2 D-glucopyranose  (intracellular)
   Genes: FG05622_1 or FG09895_1

24. Pectin pectylhydrolase (MNXR35715_i), EC 3.1.1.11
   H2O + a pectin <-> methanol + Pectate  (intracellular)
   Genes: FG03406_1

25. Poly(1,4-alpha-D-galacturonate) galacturonohydrolase (MNXR59302_i), EC 3.2.1.15, 3.2.1.67
   H2O + Pectate <-> alpha-D-galacturonate + Pectate  (intracellular)
   Genes: FG03194_1 or FG07551_1 or FG11011_1

26. Trehalose-6-phosphate phosphohydrolase (MNXR5121_i), EC 3.1.3.12
   H2O + alpha,alpha-trehalose 6-phosphate(2-) <-> alpha,alpha-trehalose + phosphate  (intracellular)
   Genes: FG05697_1 or FG07926_1

27. 1,4-beta-D-Glucan glucohydrolase (MNXR35780_i), EC 3.2.1.21
   H2O + Cellulose <-> beta-D-glucose + Cellulose  (intracellular)
   Genes: FG00166_1 or FG02632_1 or FG03387_1 or FG04913_1 or FG04953_1 or FG06605_1 or FG07274_1 or FG07351_1 or FG08609_1

28. cellobiose glucohydrolase (MNXR14507_i), EC 3.2.1.21
   H2O + cellobiose <-> 2 beta-D-glucose  (intracellular)
   Genes: FG00166_1 or FG02632_1 or FG03387_1 or FG04913_1 or FG04953_1 or FG06605_1 or FG07274_1 or FG07351_1 or FG08609_1

29. 1,4-(1,3;1,4)-beta-D-Glucan 4-glucanohydrolase (MNXR35779_i), EC 3.2.1.4, 3.2.1.91
   H2O + Cellulose <-> cellobiose + Cellulose  (intracellular)
   Genes: FG01621_1 or FG03795_1

30. D-xylose xylohydrolase (MNXR14817_i), EC 3.2.1.37
   H2O + 1,4-beta-D-Xylan <-> D-xylose + 1,4-beta-D-Xylan  (intracellular)
   Genes: FG10981_1